A KEGG organism pathway
Organism: Chrysoperla carnea (Eukaryotes > Animals > Insects > other Insecta)
The steps and any description are KEGG's general ones. This genome's genes are matched to them by orthology.

## Genes
- eIF2alpha (123304427): translation initiation factor 2 subunit 1 [K03237]
- eIF2beta (123296729): translation initiation factor 2 subunit 2 [K03238]
- eIF2Balpha (123293212): translation initiation factor eIF-2B subunit alpha [K03239]
- eIF2Bepsilon (123291867): translation initiation factor eIF-2B subunit epsilon [K03240]
- eIF2Bgamma (123305620): translation initiation factor eIF-2B subunit gamma [K03241]
- eIF2Bdelta (123302252): translation initiation factor eIF-2B subunit delta [K03680]
- 123296385: chaperone protein HscA homolog [K04043]
- Hsc70-5 (123297832): heat shock 70 kDa protein cognate 5 [K04043]
- Hsp60A (123305519): heat shock protein 60A [K04077; EC 5.6.1.7]
- Hsp83 (123306014): molecular chaperone HtpG [K04079]
- 123293926: serine/threonine-protein phosphatase PP1-beta catalytic subunit isoform X1 [K06269; EC 3.1.3.16]
- 123301547: serine/threonine-protein phosphatase alpha-2 isoform [K06269; EC 3.1.3.16]
- Tor (123301518): serine/threonine-protein kinase Tor [K07203; EC 2.7.11.1]
- raptor (123296893): regulatory associated protein of mTOR [K07204]
- 123302523: glutathione-specific gamma-glutamylcyclotransferase 1-like [K07232; EC 4.3.2.7]
- Lst8 (123295526): target of rapamycin complex subunit LST8 [K08266]
- Lon (123298023): lon protease homolog, mitochondrial isoform X1 [K08675; EC 3.4.21.53]
- PEK (123302329): eukaryotic translation initiation factor 2-alpha kinase [K08860; EC 2.7.11.1]
- Hsc70-3 (123291926): endoplasmic reticulum chaperone BiP isoform X1 [K09490; EC 5.6.1.10]
- 123301088: eukaryotic translation initiation factor 2-alpha kinase 1-like [K16194; EC 2.7.11.1]
- Gcn2 (123292739): eIF-2-alpha kinase GCN2 [K16196; EC 2.7.11.1]
- Chchd2 (123293445): coiled-coil-helix-coiled-coil-helix domain-containing protein 10, mitochondrial [K22758]

Name of this pathway: Integrated stress response (ISR) signaling pathway - Chrysoperla carnea
KEGG pathway ccrn04156
Class: Cellular Processes > Cell growth and death
